# Nucleotide metabolism > deoxynucleotides > biosynthesis > ribonucleoside-diphosphate reductase heterodimer

Organism: Eucalyptus grandis
Source: MapMan bin assignment (PLAZA 5.0)

Nucleotide metabolism > deoxynucleotides > biosynthesis > ribonucleoside-diphosphate reductase heterodimer > large subunit (1):
LOC104415850

Nucleotide metabolism > deoxynucleotides > biosynthesis > ribonucleoside-diphosphate reductase heterodimer > small subunit (2):
- LOC104424921 (ribonucleoside-diphosphate reductase small chain A)
- LOC104419138 (ribonucleoside-diphosphate reductase small chain)

Identifier: 6.3.1.1
Parent bin: Nucleotide metabolism > deoxynucleotides > biosynthesis
Child terms with annotated genes: Nucleotide metabolism > deoxynucleotides > biosynthesis > ribonucleoside-diphosphate reductase heterodimer > large subunit (1); Nucleotide metabolism > deoxynucleotides > biosynthesis > ribonucleoside-diphosphate reductase heterodimer > small subunit (2)
